1,4-dihydroxy-2-naphthoate biosynthesis in Microlunatus elymi

Class: Quinol/quinone metabolism. Proteins placed by automatic annotation (unreviewed entries).

Sub-pathway: 1,4-dihydroxy-2-naphthoate from chorismate
Step 2 of 7: 2-succinyl-5-enolpyruvyl-6-hydroxy-3-cyclohexene-1-carboxylic-acid synthase (EC 2.2.1.9). Genes: menD (FOE78_22810, A0A516Q4I7)
  isochorismate + 2-oxoglutarate + H(+) = 5-enolpyruvoyl-6-hydroxy-2-succinyl-cyclohex-3-ene-1-carboxylate + CO2 [RHEA:25593]
Step 4 of 7: o-succinylbenzoate synthase (EC 4.2.1.113). Genes: menC (FOE78_22815, A0A516Q6H0)
  (1R,6R)-6-hydroxy-2-succinyl-cyclohexa-2,4-diene-1-carboxylate = 2-succinylbenzoate + H2O [RHEA:10196]
Step 6 of 7: 1,4-dihydroxy-2-naphthoyl-CoA synthase (EC 4.1.3.36). Genes: menB (FOE78_03085, A0A516PV88)
  2-succinylbenzoyl-CoA + H(+) = 1,4-dihydroxy-2-naphthoyl-CoA + H2O [RHEA:26562]

Not placed at a step:
Other members. Genes: menC (FOE78_15350, A0A516Q107)
